Viral life cycle - HIV-1 - Schistocerca gregaria (desert locust)
KEGG pathway sgre03250
Organism: Schistocerca gregaria (desert locust) (Eukaryotes > Animals > Insects > other Insecta)
Derived from the reference map by orthology, which does not show that the pathway is active here.
Class: Genetic Information Processing > Information processing in viruses

Interactions and regulation (reference wiring, genes placed by orthology)
- Hrs binds TSG101.
- Tnpo-SR binds Cpsf6.
- Cpsf6 binds Tnpo-SR.
- 126266646 [RAN]/126326244 [RAN]/126353207 [RAN] binds emb/126326520 [XPO1].
- Cdk9/126298079 [CDK9] phosphorylates NELF-B/TH1 and spt4/Spt5.

Genes
- Fur2 (126281630): furin-like protease 2 [K01349; EC 3.4.21.75]
- 126281686: furin-like protease 1 [K01349; EC 3.4.21.75]
- 126281749: LOW QUALITY PROTEIN: furin-like protease 2 [K01349; EC 3.4.21.75]
- Cdk9 (126266918): cyclin-dependent kinase 9 isoform X1 [K02211; EC 2.7.11.22, 2.7.11.23]
- 126298079: cyclin-dependent kinase 9-like [K02211; EC 2.7.11.22, 2.7.11.23]
- nej (126356233): CREB-binding protein isoform X1 [K04498; EC 2.3.1.48]
- Gcn5 (126295208): histone acetyltransferase KAT2A [K06062; EC 2.3.1.48]
- 126266646: GTP-binding nuclear protein Ran [K07936]
- 126326244: GTP-binding nuclear protein Ran-like [K07936]
- 126353207: GTP-binding nuclear protein Ran [K07936]
- 126268502: putative peptidyl-prolyl cis-trans isomerase dodo [K09578; EC 5.2.1.8]
- 126297797: peptidyl-prolyl cis-trans isomerase NIMA-interacting 1-like [K09578; EC 5.2.1.8]
- 126299203: peptidyl-prolyl cis-trans isomerase NIMA-interacting 1-like [K09578; EC 5.2.1.8]
- 126299464: peptidyl-prolyl cis-trans isomerase NIMA-interacting 1-like [K09578; EC 5.2.1.8]
- Snr1 (126284508): SWI/SNF-related matrix-associated actin-dependent regulator of chromatin subfamily B member 1 [K11648]
- Hrs (126335534): hepatocyte growth factor-regulated tyrosine kinase substrate [K12182]
- TSG101 (126363457): ESCRT-I complex subunit TSG101 [K12183]
- shrb (126272121): charged multivesicular body protein 4A/B [K12194]
- Vps20 (126271999): charged multivesicular body protein 6 [K12195]
- ALiX (126293551): programmed cell death 6-interacting protein [K12200]
- emb (126279057): exportin-1 [K14290]
- 126326520: exportin-1-like [K14290]
- Cpsf6 (126281344): cleavage and polyadenylation specificity factor subunit 6/7 [K14398]
- spt4 (126334738): transcription elongation factor SPT4-A isoform X1 [K15171]
- Spt5 (126335177): transcription elongation factor SPT5 [K15172]
- NELF-B (126343816): negative elongation factor B [K15180]
- TH1 (126365888): negative elongation factor C/D [K15181]
- 126292213: cyclin T [K15188]
- Tnpo-SR (126278702): transportin-3 [K15436]
- BicD (126273122): protein bicaudal D [K18739]
- 126316803: deoxynucleoside triphosphate triphosphohydrolase SAMHD1 [K22544; EC 3.1.5.-]
